# RNA processing > pre-RNA splicing > U2-type-intron-specific major spliceosome > U6-associated LSm accessory ribonucleoprotein complex > component LSm6

Organism: Beta vulgaris subsp. vulgaris
Source: MapMan bin assignment (MapMan store resource 534)

Genes assigned to this bin (1):
- bv3_058920_udry

Identifier: 16.1.1.7.6
Parent bin: RNA processing > pre-RNA splicing > U2-type-intron-specific major spliceosome > U6-associated LSm accessory ribonucleoprotein complex
